Clusters of the STRING functional association network
Organism: Kitasatospora griseola

Mixed, incl. Helix_turn_helix multiple antibiotic resistance protein, and YegP-like superfamily: KIQ66166.1 (MarR family transcriptional regulator); KIQ66631.1 (Hypothetical protein); KIQ66700.1 (Hypothetical protein); KIQ66701.1 (Hypothetical protein); KIQ66702.1 (Hypothetical protein); KIQ64275.1 (Hypothetical protein); KIQ64406.1 (Globin); KIQ64516.1 (Peroxiredoxin); KIQ65892.1 (Hypothetical protein); KIQ64523.1 (Hypothetical protein); KIQ64524.1 (Hypothetical protein); KIQ64888.1 (Hypothetical protein); KIQ64889.1 (Hypothetical protein); KIQ64999.1 (Membrane protein); KIQ65019.1 (MFS transporter); KIQ65034.1 (Transglycosylase); KIQ65047.1 (MarR family transcriptional regulator); KIQ65986.1 (Hypothetical protein); KIQ65048.1 (Hypothetical protein); KIQ65432.1 (MarR family transcriptional regulator); KIQ65433.1 (Ohr subfamily peroxiredoxin); KIQ66119.1 (Membrane protein); KIQ61969.1 (Membrane protein); KIQ61970.1 (MarR family transcriptional regulator); KIQ62030.1 (NADP-dependent oxidoreductase); KIQ63921.1 (MarR family transcriptional regulator); KIQ62031.1 (Hypothetical protein); KIQ62082.1 (MarR family transcriptional regulator); KIQ64054.1 (Acetyltransferase); KIQ63388.1 (MarR family transcriptional regulator); KIQ63389.1 (Trans-aconitate methyltransferase)
Mixed, incl. Helix_turn_helix multiple antibiotic resistance protein, and MFS_1 like family: KIQ66166.1 (MarR family transcriptional regulator); KIQ64275.1 (Hypothetical protein); KIQ64888.1 (Hypothetical protein); KIQ64889.1 (Hypothetical protein); KIQ64999.1 (Membrane protein); KIQ65019.1 (MFS transporter); KIQ65047.1 (MarR family transcriptional regulator); KIQ65432.1 (MarR family transcriptional regulator); KIQ65433.1 (Ohr subfamily peroxiredoxin); KIQ66119.1 (Membrane protein); KIQ61969.1 (Membrane protein); KIQ61970.1 (MarR family transcriptional regulator); KIQ62030.1 (NADP-dependent oxidoreductase); KIQ63921.1 (MarR family transcriptional regulator); KIQ62031.1 (Hypothetical protein); KIQ62082.1 (MarR family transcriptional regulator); KIQ64054.1 (Acetyltransferase); KIQ63388.1 (MarR family transcriptional regulator); KIQ63389.1 (Trans-aconitate methyltransferase)
Mixed, incl. Helix_turn_helix multiple antibiotic resistance protein, and MFS_1 like family: KIQ66166.1 (MarR family transcriptional regulator); KIQ64275.1 (Hypothetical protein); KIQ65019.1 (MFS transporter); KIQ65047.1 (MarR family transcriptional regulator); KIQ66119.1 (Membrane protein); KIQ61969.1 (Membrane protein); KIQ61970.1 (MarR family transcriptional regulator); KIQ62030.1 (NADP-dependent oxidoreductase); KIQ63921.1 (MarR family transcriptional regulator); KIQ62031.1 (Hypothetical protein); KIQ62082.1 (MarR family transcriptional regulator); KIQ64054.1 (Acetyltransferase); KIQ63388.1 (MarR family transcriptional regulator); KIQ63389.1 (Trans-aconitate methyltransferase)
MFS_1 like family, and Helix_turn_helix multiple antibiotic resistance protein: KIQ66166.1 (MarR family transcriptional regulator); KIQ65047.1 (MarR family transcriptional regulator); KIQ66119.1 (Membrane protein); KIQ61969.1 (Membrane protein); KIQ61970.1 (MarR family transcriptional regulator); KIQ62082.1 (MarR family transcriptional regulator)
Mixed, incl. Xenobiotic transport, and Oxidoreductase, N-terminal domain: KIQ64275.1 (Hypothetical protein); KIQ65019.1 (MFS transporter); KIQ62030.1 (NADP-dependent oxidoreductase); KIQ63921.1 (MarR family transcriptional regulator); KIQ62031.1 (Hypothetical protein)
Mixed, incl. OsmC/Ohr family, and Sulfate transport: KIQ64888.1 (Hypothetical protein); KIQ64889.1 (Hypothetical protein); KIQ64999.1 (Membrane protein); KIQ65432.1 (MarR family transcriptional regulator); KIQ65433.1 (Ohr subfamily peroxiredoxin)
Mixed, incl. YegP-like superfamily, and Transglycosylase-associated protein: KIQ66631.1 (Hypothetical protein); KIQ66700.1 (Hypothetical protein); KIQ66701.1 (Hypothetical protein); KIQ66702.1 (Hypothetical protein); KIQ64406.1 (Globin); KIQ64516.1 (Peroxiredoxin); KIQ65034.1 (Transglycosylase)
Mixed, incl. Ion channel, and Acyl-CoA thioesterase: KIQ64600.1 (Hypothetical protein); KIQ64602.1 (acyl-CoA thioesterase); KIQ64603.1 (Hypothetical protein); KIQ64604.1 (Hypothetical protein); KIQ64605.1 (Hypothetical protein); KIQ65168.1 (Hypothetical protein); KIQ65169.1 (Hypothetical protein); KIQ65170.1 (Choline transporter); KIQ65172.1 (acyl-CoA thioesterase); KIQ65397.1 (Major facilitator transporter); KIQ61689.1 (Transcriptional regulator); KIQ62295.1 (Cytoplasmic protein); mscL (Large conductance mechanosensitive channel protein); KIQ63076.1 (Chromosome partitioning protein ParB); mscL-2 (Mechanosensitive ion channel protein); KIQ63351.1 (Hypothetical protein); KIQ63352.1 (FmdB family transcriptional regulator); KIQ63353.1 (ABC transporter); KIQ63354.1 (Potassium transporter); KIQ63355.1 (Penicillin amidase)
Mixed, incl. Ion channel, and Sodium/solute symporter superfamily: KIQ65168.1 (Hypothetical protein); KIQ65169.1 (Hypothetical protein); KIQ65170.1 (Choline transporter); KIQ65397.1 (Major facilitator transporter); mscL (Large conductance mechanosensitive channel protein); mscL-2 (Mechanosensitive ion channel protein); KIQ63351.1 (Hypothetical protein); KIQ63352.1 (FmdB family transcriptional regulator); KIQ63353.1 (ABC transporter); KIQ63354.1 (Potassium transporter); KIQ63355.1 (Penicillin amidase)
Mixed, incl. Antiport, and Ion channel: mscL-2 (Mechanosensitive ion channel protein); KIQ63351.1 (Hypothetical protein); KIQ63352.1 (FmdB family transcriptional regulator); KIQ63353.1 (ABC transporter); KIQ63354.1 (Potassium transporter); KIQ63355.1 (Penicillin amidase)
Mixed, incl. Ion channel, and Sodium Bile acid symporter family: KIQ65168.1 (Hypothetical protein); KIQ65169.1 (Hypothetical protein); KIQ65170.1 (Choline transporter); KIQ65397.1 (Major facilitator transporter); mscL (Large conductance mechanosensitive channel protein)
Acyl-CoA thioesterase, and Bacterial chemotaxis: KIQ64602.1 (acyl-CoA thioesterase); KIQ64603.1 (Hypothetical protein); KIQ64604.1 (Hypothetical protein); KIQ64605.1 (Hypothetical protein); KIQ65172.1 (acyl-CoA thioesterase)
Amino-acid biosynthesis, and Transaminase activity: arcA (Arginine deiminase); KIQ66403.1 (Ornithine carbamoyltransferase); aroQ (3-dehydroquinate dehydratase); aroB (3-dehydroquinate synthase); aroK (Shikimate kinase); aroC (Chorismate synthase); KIQ66930.1 (Shikimate dehydrogenase); KIQ66971.1 (Class IV aminotransferase); KIQ67353.1 (Chloride transporter); argH (Argininosuccinate lyase); argG (Argininosuccinate synthase); argR (Arginine repressor); argD (Acetylornithine aminotransferase); argB (Acetylglutamate kinase); argJ (N-acetylglutamate synthase); argC (N-acetyl-gamma-glutamyl-phosphate reductase); dapB (Dihydrodipicolinate reductase); dapA (Dihydrodipicolinate synthase); dapF (Diaminopimelate epimerase); KIQ64588.1 (Alanine dehydrogenase); KIQ64595.1 (Prephenate dehydrogenase); KIQ65981.1 (Hypothetical protein); KIQ65257.1 (Hypothetical protein); KIQ65258.1 (Chaplin); KIQ66045.1 (Ornithine decarboxylase); KIQ61538.1 (Aminotransferase); aroA (3-phosphoshikimate 1-carboxyvinyltransferase); KIQ61644.1 (Aminotransferase); trpA (Tryptophan synthase subunit alpha); trpB (Tryptophan synthase subunit beta); trpC (Indole-3-glycerol phosphate synthase); trpE (Anthranilate synthase component I); asd (Aspartate-semialdehyde dehydrogenase); KIQ63870.1 (Dihydrodipicolinate synthase); KIQ61807.1 (Phospho-2-dehydro-3-deoxyheptonate aldolase); KIQ61808.1 (Anthranilate synthase); trpD (Anthranilate phosphoribosyltransferase); KIQ61874.1 (Decarboxylase); KIQ62136.1 (Ornithine carbamoyltransferase); dapD (2,3,4,5-tetrahydropyridine-2,6-carboxylate N-succinyltransferase); KIQ63957.1 (Chorismate mutase); ilvE (Branched-chain amino acid aminotransferase); KIQ64002.1 (Alanine racemase); KIQ62555.1 (Aspartate aminotransferase); KIQ62842.1 (Aspartate kinase); KIQ62866.1 (Hypothetical protein); KIQ62971.1 (Aminotransferase); KIQ63034.1 (Aminodeoxychorismate synthase subunit PabA); pat (Aminotransferase); KIQ63090.1 (Prephenate dehydratase); KIQ63126.1 (Valine dehydrogenase); KIQ63274.1 (Diaminopimelate decarboxylase); KIQ63480.1 (Aminotransferase); KIQ64195.1 (N-succinyldiaminopimelate aminotransferase); KIQ63542.1 (Succinyl-diaminopimelate desuccinylase); aroA-2 (3-phosphoshikimate 1-carboxyvinyltransferase); lysA (Diaminopimelate decarboxylase)
Mostly uncharacterized, incl. Bacterial photosynthetic reaction centre, H-chain, C-terminal, and Sortase F: KIQ66526.1 (Hypothetical protein); KIQ66527.1 (Hypothetical protein); KIQ66528.1 (Hypothetical protein); KIQ66529.1 (MFS transporter); KIQ66530.1 (Endonuclease); KIQ67272.1 (Hypothetical protein); KIQ66531.1 (Cyclase); KIQ67088.1 (Hypothetical protein); KIQ64827.1 (Photosystem reaction center subunit H); KIQ64828.1 (Lipoprotein); KIQ64830.1 (Peptidase C60); KIQ65950.1 (Hypothetical protein); KIQ64837.1 (Hypothetical protein); KIQ64838.1 (NUDIX hydrolase); KIQ64839.1 (Hypothetical protein); KIQ64840.1 (Hypothetical protein); KIQ65500.1 (Photosystem reaction center subunit H); KIQ65501.1 (MarR family transcriptional regulator); KIQ66073.1 (Methyltransferase)
Mixed, incl. Bacterial photosynthetic reaction centre, H-chain, C-terminal, and Methyltransferase Ppm1/Ppm2/Tcmp: KIQ66526.1 (Hypothetical protein); KIQ66527.1 (Hypothetical protein); KIQ66528.1 (Hypothetical protein); KIQ66529.1 (MFS transporter); KIQ66530.1 (Endonuclease); KIQ67272.1 (Hypothetical protein); KIQ66531.1 (Cyclase); KIQ67088.1 (Hypothetical protein); KIQ64827.1 (Photosystem reaction center subunit H); KIQ64828.1 (Lipoprotein); KIQ65500.1 (Photosystem reaction center subunit H); KIQ65501.1 (MarR family transcriptional regulator); KIQ66073.1 (Methyltransferase)
Mixed, incl. Major facilitator, sugar transporter-like, and Coenzyme Q-binding protein COQ10, START domain: KIQ66527.1 (Hypothetical protein); KIQ66528.1 (Hypothetical protein); KIQ66529.1 (MFS transporter); KIQ66530.1 (Endonuclease); KIQ67272.1 (Hypothetical protein); KIQ66531.1 (Cyclase)
Mixed, incl. Bacterial photosynthetic reaction centre, H-chain, C-terminal, and Methyltransferase Ppm1/Ppm2/Tcmp: KIQ67088.1 (Hypothetical protein); KIQ64827.1 (Photosystem reaction center subunit H); KIQ64828.1 (Lipoprotein); KIQ65500.1 (Photosystem reaction center subunit H); KIQ65501.1 (MarR family transcriptional regulator); KIQ66073.1 (Methyltransferase)
Diaminopimelate metabolic process, and Arginine metabolic process: arcA (Arginine deiminase); KIQ66403.1 (Ornithine carbamoyltransferase); argH (Argininosuccinate lyase); argG (Argininosuccinate synthase); argR (Arginine repressor); argD (Acetylornithine aminotransferase); argB (Acetylglutamate kinase); argJ (N-acetylglutamate synthase); argC (N-acetyl-gamma-glutamyl-phosphate reductase); dapB (Dihydrodipicolinate reductase); dapA (Dihydrodipicolinate synthase); dapF (Diaminopimelate epimerase); KIQ65981.1 (Hypothetical protein); KIQ66045.1 (Ornithine decarboxylase); KIQ61538.1 (Aminotransferase); asd (Aspartate-semialdehyde dehydrogenase); KIQ63870.1 (Dihydrodipicolinate synthase); KIQ61874.1 (Decarboxylase); KIQ62136.1 (Ornithine carbamoyltransferase); dapD (2,3,4,5-tetrahydropyridine-2,6-carboxylate N-succinyltransferase); KIQ62842.1 (Aspartate kinase); KIQ62866.1 (Hypothetical protein); KIQ62971.1 (Aminotransferase); KIQ63274.1 (Diaminopimelate decarboxylase); KIQ64195.1 (N-succinyldiaminopimelate aminotransferase); KIQ63542.1 (Succinyl-diaminopimelate desuccinylase); lysA (Diaminopimelate decarboxylase)
Mixed, incl. Response to tellurium ion, and Mitochondrial biogenesis AIM24: KIQ66661.1 (SAM-dependent methyltransferase); KIQ66684.1 (TerD-family protein); KIQ66873.1 (Hypothetical protein); KIQ66874.1 (Glutamine amidotransferase); KIQ67340.1 (Hypothetical protein); KIQ65875.1 (Hypothetical protein); KIQ65876.1 (Tellurium resistance protein terZ); KIQ65884.1 (Stress-induced protein); KIQ65175.1 (Hypothetical protein); KIQ65176.1 (Hypothetical protein); KIQ65437.1 (Chemical-damaging agent resistance protein C); KIQ65520.1 (Hypothetical protein); KIQ66078.1 (HIT family hydrolase); KIQ61759.1 (Dienelactone hydrolase); KIQ61760.1 (Arabinose ABC transporter permease); KIQ61761.1 (ArsR family transcriptional regulator); KIQ61762.1 (Alpha/beta hydrolase); KIQ63872.1 (MerR family transcriptional regulator); KIQ61768.1 (Mechanosensitive ion channel protein); KIQ61769.1 (Hypothetical protein); KIQ63876.1 (Hypothetical protein); KIQ61770.1 (Hypothetical protein); KIQ62004.1 (HAD superfamily hydrolase); KIQ62006.1 (Hypothetical protein); KIQ62007.1 (ATP/GTP-binding protein); KIQ62008.1 (Hypothetical protein); KIQ62009.1 (Tellurium resistance); KIQ62010.1 (Membrane protein); KIQ62011.1 (Membrane protein); KIQ62012.1 (Chemical-damaging agent resistance protein C); KIQ63917.1 (Chemical-damaging agent resistance protein C); KIQ62014.1 (Peroxiredoxin); KIQ62015.1 (Hypothetical protein); KIQ62061.1 (Hypothetical protein); KIQ62063.1 (Metalloprotease); KIQ62221.1 (Hypothetical protein); KIQ62222.1 (Membrane protein); KIQ62223.1 (Methionine ABC transporter ATP-binding protein); KIQ62224.1 (Transporter); KIQ62225.1 (ABC transporter permease); KIQ62227.1 (Membrane protein); KIQ62228.1 (Peroxiredoxin); KIQ62265.1 (Ligand-binding protein SH3); KIQ64009.1 (Hypothetical protein); KIQ62536.1 (Hydrolase); KIQ62537.1 (Hypothetical protein); KIQ62978.1 (Membrane protein); KIQ62979.1 (Hypothetical protein); KIQ63240.1 (Chemical-damaging agent resistance protein C); KIQ64140.1 (Hypothetical protein); KIQ63690.1 (Ser or Arg-related nuclear matrix protein); KIQ63691.1 (Hypothetical protein); KIQ63692.1 (Hypothetical protein); KIQ64226.1 (Hypothetical protein); KIQ63693.1 (Membrane protein); KIQ63695.1 (MarR family transcriptional regulator); KIQ63696.1 (Membrane protein); KIQ64251.1 (TetR family transcriptional regulator); KIQ64252.1 (Hypothetical protein)
Mixed, incl. Response to tellurium ion, and Mitochondrial biogenesis AIM24: KIQ66684.1 (TerD-family protein); KIQ65876.1 (Tellurium resistance protein terZ); KIQ65884.1 (Stress-induced protein); KIQ65437.1 (Chemical-damaging agent resistance protein C); KIQ62004.1 (HAD superfamily hydrolase); KIQ62006.1 (Hypothetical protein); KIQ62007.1 (ATP/GTP-binding protein); KIQ62008.1 (Hypothetical protein); KIQ62009.1 (Tellurium resistance); KIQ62011.1 (Membrane protein); KIQ62012.1 (Chemical-damaging agent resistance protein C); KIQ63917.1 (Chemical-damaging agent resistance protein C); KIQ62014.1 (Peroxiredoxin); KIQ62015.1 (Hypothetical protein); KIQ62061.1 (Hypothetical protein); KIQ62063.1 (Metalloprotease); KIQ64009.1 (Hypothetical protein); KIQ62536.1 (Hydrolase); KIQ62537.1 (Hypothetical protein); KIQ63240.1 (Chemical-damaging agent resistance protein C); KIQ63690.1 (Ser or Arg-related nuclear matrix protein); KIQ63691.1 (Hypothetical protein); KIQ63692.1 (Hypothetical protein); KIQ64226.1 (Hypothetical protein); KIQ63693.1 (Membrane protein); KIQ63695.1 (MarR family transcriptional regulator); KIQ63696.1 (Membrane protein); KIQ64251.1 (TetR family transcriptional regulator); KIQ64252.1 (Hypothetical protein)
Mixed, incl. Response to tellurium ion, and Citrate lyase beta subunit-like: KIQ66684.1 (TerD-family protein); KIQ65876.1 (Tellurium resistance protein terZ); KIQ65884.1 (Stress-induced protein); KIQ65437.1 (Chemical-damaging agent resistance protein C); KIQ62004.1 (HAD superfamily hydrolase); KIQ62006.1 (Hypothetical protein); KIQ62007.1 (ATP/GTP-binding protein); KIQ62008.1 (Hypothetical protein); KIQ62009.1 (Tellurium resistance); KIQ62011.1 (Membrane protein); KIQ62012.1 (Chemical-damaging agent resistance protein C); KIQ63917.1 (Chemical-damaging agent resistance protein C); KIQ62014.1 (Peroxiredoxin); KIQ62015.1 (Hypothetical protein); KIQ62061.1 (Hypothetical protein); KIQ62063.1 (Metalloprotease); KIQ64009.1 (Hypothetical protein); KIQ62536.1 (Hydrolase); KIQ62537.1 (Hypothetical protein); KIQ63240.1 (Chemical-damaging agent resistance protein C)
Response to tellurium ion, and Citrate lyase beta subunit-like: KIQ66684.1 (TerD-family protein); KIQ65876.1 (Tellurium resistance protein terZ); KIQ65884.1 (Stress-induced protein); KIQ65437.1 (Chemical-damaging agent resistance protein C); KIQ62004.1 (HAD superfamily hydrolase); KIQ62006.1 (Hypothetical protein); KIQ62007.1 (ATP/GTP-binding protein); KIQ62008.1 (Hypothetical protein); KIQ62009.1 (Tellurium resistance); KIQ62011.1 (Membrane protein); KIQ62012.1 (Chemical-damaging agent resistance protein C); KIQ64009.1 (Hypothetical protein); KIQ62536.1 (Hydrolase); KIQ62537.1 (Hypothetical protein); KIQ63240.1 (Chemical-damaging agent resistance protein C)
Lysine biosynthesis, and Orn/DAP/Arg decarboxylase 2, C-terminal: dapB (Dihydrodipicolinate reductase); dapA (Dihydrodipicolinate synthase); dapF (Diaminopimelate epimerase); asd (Aspartate-semialdehyde dehydrogenase); KIQ63870.1 (Dihydrodipicolinate synthase); KIQ61874.1 (Decarboxylase); KIQ62842.1 (Aspartate kinase); KIQ63274.1 (Diaminopimelate decarboxylase); KIQ64195.1 (N-succinyldiaminopimelate aminotransferase); KIQ63542.1 (Succinyl-diaminopimelate desuccinylase); lysA (Diaminopimelate decarboxylase)
Response to tellurium ion, and Citrate lyase beta subunit-like: KIQ65876.1 (Tellurium resistance protein terZ); KIQ65884.1 (Stress-induced protein); KIQ62004.1 (HAD superfamily hydrolase); KIQ62006.1 (Hypothetical protein); KIQ62007.1 (ATP/GTP-binding protein); KIQ62008.1 (Hypothetical protein); KIQ62009.1 (Tellurium resistance); KIQ62011.1 (Membrane protein); KIQ62012.1 (Chemical-damaging agent resistance protein C); KIQ63240.1 (Chemical-damaging agent resistance protein C)
Citrate lyase beta subunit-like, and TerD domain: KIQ65876.1 (Tellurium resistance protein terZ); KIQ62004.1 (HAD superfamily hydrolase); KIQ62006.1 (Hypothetical protein); KIQ62007.1 (ATP/GTP-binding protein); KIQ62008.1 (Hypothetical protein)
Orn/DAP/Arg decarboxylase 2, C-terminal, and Peptidase family M20/M25/M40: dapF (Diaminopimelate epimerase); KIQ61874.1 (Decarboxylase); KIQ63274.1 (Diaminopimelate decarboxylase); KIQ64195.1 (N-succinyldiaminopimelate aminotransferase); KIQ63542.1 (Succinyl-diaminopimelate desuccinylase); lysA (Diaminopimelate decarboxylase)
Mitochondrial biogenesis AIM24, and Domain of unknown function (DUF3817): KIQ63690.1 (Ser or Arg-related nuclear matrix protein); KIQ63691.1 (Hypothetical protein); KIQ63692.1 (Hypothetical protein); KIQ64226.1 (Hypothetical protein); KIQ63693.1 (Membrane protein)
Mostly uncharacterized, incl. ABC-2 transporter-like, and Cationic antimicrobial peptide (CAMP) resistance: KIQ66661.1 (SAM-dependent methyltransferase); KIQ66873.1 (Hypothetical protein); KIQ66874.1 (Glutamine amidotransferase); KIQ67340.1 (Hypothetical protein); KIQ65175.1 (Hypothetical protein); KIQ65176.1 (Hypothetical protein); KIQ65520.1 (Hypothetical protein); KIQ66078.1 (HIT family hydrolase); KIQ61759.1 (Dienelactone hydrolase); KIQ61760.1 (Arabinose ABC transporter permease); KIQ61761.1 (ArsR family transcriptional regulator); KIQ61762.1 (Alpha/beta hydrolase); KIQ63872.1 (MerR family transcriptional regulator); KIQ61768.1 (Mechanosensitive ion channel protein); KIQ61769.1 (Hypothetical protein); KIQ63876.1 (Hypothetical protein); KIQ61770.1 (Hypothetical protein); KIQ62221.1 (Hypothetical protein); KIQ62222.1 (Membrane protein); KIQ62223.1 (Methionine ABC transporter ATP-binding protein); KIQ62224.1 (Transporter); KIQ62225.1 (ABC transporter permease); KIQ62227.1 (Membrane protein); KIQ62228.1 (Peroxiredoxin); KIQ62265.1 (Ligand-binding protein SH3); KIQ62978.1 (Membrane protein); KIQ62979.1 (Hypothetical protein)
Mostly uncharacterized, incl. LSM domain superfamily, and Dienelactone hydrolase family: KIQ66873.1 (Hypothetical protein); KIQ66874.1 (Glutamine amidotransferase); KIQ67340.1 (Hypothetical protein); KIQ65175.1 (Hypothetical protein); KIQ65176.1 (Hypothetical protein); KIQ61759.1 (Dienelactone hydrolase); KIQ61760.1 (Arabinose ABC transporter permease); KIQ61761.1 (ArsR family transcriptional regulator); KIQ61762.1 (Alpha/beta hydrolase); KIQ63872.1 (MerR family transcriptional regulator); KIQ61768.1 (Mechanosensitive ion channel protein); KIQ61769.1 (Hypothetical protein); KIQ63876.1 (Hypothetical protein); KIQ61770.1 (Hypothetical protein); KIQ62978.1 (Membrane protein); KIQ62979.1 (Hypothetical protein)
Mixed, incl. LSM domain superfamily, and Dienelactone hydrolase family: KIQ61759.1 (Dienelactone hydrolase); KIQ61768.1 (Mechanosensitive ion channel protein); KIQ61769.1 (Hypothetical protein); KIQ63876.1 (Hypothetical protein); KIQ61770.1 (Hypothetical protein)
Mixed, incl. Xanthomonas XOO_2897-like deaminase, and Glutamine amidotransferase: KIQ66873.1 (Hypothetical protein); KIQ66874.1 (Glutamine amidotransferase); KIQ67340.1 (Hypothetical protein); KIQ65175.1 (Hypothetical protein); KIQ65176.1 (Hypothetical protein); KIQ62978.1 (Membrane protein); KIQ62979.1 (Hypothetical protein)
Mixed, incl. ABC-2 transporter-like, and Nodulation protein S (NodS): KIQ66661.1 (SAM-dependent methyltransferase); KIQ65520.1 (Hypothetical protein); KIQ66078.1 (HIT family hydrolase); KIQ62221.1 (Hypothetical protein); KIQ62222.1 (Membrane protein); KIQ62223.1 (Methionine ABC transporter ATP-binding protein); KIQ62224.1 (Transporter); KIQ62225.1 (ABC transporter permease); KIQ62227.1 (Membrane protein); KIQ62228.1 (Peroxiredoxin); KIQ62265.1 (Ligand-binding protein SH3)
ABC-2 transporter-like, and Peroxiredoxin, AhpC-type: KIQ62223.1 (Methionine ABC transporter ATP-binding protein); KIQ62224.1 (Transporter); KIQ62225.1 (ABC transporter permease); KIQ62227.1 (Membrane protein); KIQ62228.1 (Peroxiredoxin)
Mixed, incl. DNA breaking-rejoining enzyme, catalytic core, and SinI-like, DNA-binding domain: KIQ66813.1 (Hypothetical protein); KIQ66815.1 (Hypothetical protein); KIQ67362.1 (Hypothetical protein); KIQ67013.1 (Hypothetical protein); KIQ67014.1 (Hypothetical protein); KIQ67067.1 (Hypothetical protein); KIQ67068.1 (Hypothetical protein); KIQ64466.1 (Hypothetical protein); KIQ61508.1 (Integrase); KIQ61509.1 (Excisionase); KIQ61510.1 (Replication initiation protein); KIQ61511.1 (Hypothetical protein); KIQ61512.1 (Hypothetical protein); KIQ61551.1 (Hypothetical protein); KIQ61995.1 (Hypothetical protein); KIQ61997.1 (Hypothetical protein); KIQ61998.1 (Hypothetical protein); KIQ61999.1 (Hypothetical protein); KIQ62000.1 (DNA primase); KIQ62001.1 (ATP-binding protein); KIQ62565.1 (Hypothetical protein); KIQ62566.1 (DNA glycosylase); KIQ62696.1 (Excisionase); KIQ62697.1 (Integrase); KIQ62848.1 (Integrase); KIQ62849.1 (Excisionase); KIQ62850.1 (Hypothetical protein); KIQ62908.1 (Integrase); KIQ62909.1 (Xis); KIQ63144.1 (Hypothetical protein); KIQ63716.1 (Integrase)
Mixed, incl. DNA breaking-rejoining enzyme, catalytic core, and SinI-like, DNA-binding domain: KIQ66813.1 (Hypothetical protein); KIQ66815.1 (Hypothetical protein); KIQ67362.1 (Hypothetical protein); KIQ67013.1 (Hypothetical protein); KIQ67014.1 (Hypothetical protein); KIQ67067.1 (Hypothetical protein); KIQ67068.1 (Hypothetical protein); KIQ64466.1 (Hypothetical protein); KIQ61508.1 (Integrase); KIQ61509.1 (Excisionase); KIQ61510.1 (Replication initiation protein); KIQ61511.1 (Hypothetical protein); KIQ61512.1 (Hypothetical protein); KIQ61551.1 (Hypothetical protein); KIQ62565.1 (Hypothetical protein); KIQ62566.1 (DNA glycosylase); KIQ62696.1 (Excisionase); KIQ62697.1 (Integrase); KIQ62848.1 (Integrase); KIQ62849.1 (Excisionase); KIQ62850.1 (Hypothetical protein); KIQ62908.1 (Integrase); KIQ62909.1 (Xis); KIQ63144.1 (Hypothetical protein); KIQ63716.1 (Integrase)
Mixed, incl. DNA breaking-rejoining enzyme, catalytic core, and SinI-like, DNA-binding domain: KIQ67362.1 (Hypothetical protein); KIQ67013.1 (Hypothetical protein); KIQ67014.1 (Hypothetical protein); KIQ64466.1 (Hypothetical protein); KIQ61508.1 (Integrase); KIQ61509.1 (Excisionase); KIQ61510.1 (Replication initiation protein); KIQ61511.1 (Hypothetical protein); KIQ61512.1 (Hypothetical protein); KIQ61551.1 (Hypothetical protein); KIQ62565.1 (Hypothetical protein); KIQ62566.1 (DNA glycosylase); KIQ62696.1 (Excisionase); KIQ62697.1 (Integrase); KIQ62848.1 (Integrase); KIQ62849.1 (Excisionase); KIQ62850.1 (Hypothetical protein); KIQ62908.1 (Integrase); KIQ62909.1 (Xis); KIQ63144.1 (Hypothetical protein)
